MapMan bin: Multi-process regulation > calcium-dependent signalling > SnRK2-interacting calcium sensor activities > SRC2-clade calcium sensor
Species: Beta vulgaris subsp. vulgaris
Database: MapMan bin assignment (MapMan store resource 534)
Identifier: 27.8.3.4
Parent bin: Multi-process regulation > calcium-dependent signalling > SnRK2-interacting calcium sensor activities

Genes assigned to this bin (5):
- bv4_081880_pwae
- bv7_169350_wpqt
- bv9_204590_qsfd
- bv9_204600_uoqs
- bv9_204610_pyoh
